# Virion - Adenovirus - Podarcis raffonei (Aeolian wall lizard)
KEGG pathway praf03267
Organism: Podarcis raffonei (Aeolian wall lizard) (Eukaryotes > Animals > Reptiles > Squamata)
Genes are placed on KEGG's reference pathway by orthology. The organism may not use every step.
Class: Genetic Information Processing > Information processing in viruses

Genes
* 128416149: membrane cofactor protein-like [K04007]
* CD80 (128412896): T-lymphocyte activation antigen CD80 [K05412]
* CXADR (128412931): coxsackievirus and adenovirus receptor isoform X1 [K06788]
